Dimethylallyl diphosphate biosynthesis in Qipengyuania vulgaris

Class: Isoprenoid biosynthesis. Proteins placed by automatic annotation (unreviewed entries).

Sub-pathway: dimethylallyl diphosphate from (2E)-4-hydroxy-3-methylbutenyl diphosphate
Step 1 of 1: 4-hydroxy-3-methylbut-2-enyl diphosphate reductase (EC 1.17.7.4). Genes: ispH (GRI69_02550, A0A844XPH6)
  dimethylallyl diphosphate + 2 oxidized [2Fe-2S]-[ferredoxin] + H2O = (2E)-4-hydroxy-3-methylbut-2-enyl diphosphate + 2 reduced [2Fe-2S]-[ferredoxin] + 2 H(+) [RHEA:24825]
  isopentenyl diphosphate + 2 oxidized [2Fe-2S]-[ferredoxin] + H2O = (2E)-4-hydroxy-3-methylbut-2-enyl diphosphate + 2 reduced [2Fe-2S]-[ferredoxin] + 2 H(+) [RHEA:24488]
